One subsystem of AGORA2 Acidobacterium capsulatum ATCC 51196, a genome-scale metabolic model of Acidobacterium capsulatum ATCC 51196, version 2.01: 3 reactions and 6 genes.

1. Sulfate adenyltransferase, EC 2.7.7.4
   ATP + GTP + H2O + sulfate => 5-adenylyl sulfate(2-) + GDP + phosphate + Diphosphate  (cytosol)
   Genes: ACP_RS08650 and ACP_RS08645

2. AMP,sulfite:thioredoxin-disulfide oxidoreductase(adenosine-5-phosphosulfate-forming), EC 1.8.4.10
   H2O + Phosphoadenosine phosphosulfate + Reduced thioredoxin => AMP + 2 H+ + phosphate + Sulfite + Oxidized thioredoxin  (cytosol)
   Genes: ACP_RS08640 and ACP_RS08640

3. Thioredoxin reductase (EC 1.8.1.9)
   H+ + NADPH + Oxidized thioredoxin <=> NADP+ + Reduced thioredoxin  (cytosol)
   Genes: ACP_RS07120 or ACP_RS12915 or ACP_RS12860

Subsystem: Sulfur metabolism